L-leucine degradation in Fregetta grallaria

Class: Amino-acid degradation. Proteins placed by automatic annotation (unreviewed entries).

Sub-pathway: (S)-3-hydroxy-3-methylglutaryl-CoA from 3-isovaleryl-CoA
Step 1 of 3: isovaleryl-CoA dehydrogenase (EC 1.3.8.4); short-chain acyl-CoA dehydrogenase (EC 1.3.8.1). Genes: Ivd (FREGRA_R03573, A0A7L3Z2S2)
  3-methylbutanoyl-CoA + oxidized [electron-transfer flavoprotein] + H(+) = 3-methylbut-2-enoyl-CoA + reduced [electron-transfer flavoprotein] [RHEA:12276]
  hexanoyl-CoA + oxidized [electron-transfer flavoprotein] + H(+) = (2E)-hexenoyl-CoA + reduced [electron-transfer flavoprotein] [RHEA:43464]
  pentanoyl-CoA + oxidized [electron-transfer flavoprotein] + H(+) = (2E)-pentenoyl-CoA + reduced [electron-transfer flavoprotein] [RHEA:43456]
  butanoyl-CoA + oxidized [electron-transfer flavoprotein] + H(+) = (2E)-butenoyl-CoA + reduced [electron-transfer flavoprotein] [RHEA:24004]
Step 2 of 3: methylcrotonoyl-CoA carboxylase (EC 6.4.1.4). Genes: Mccc2 (FREGRA_R09796, A0A7L3YZT4)
  3-methylbut-2-enoyl-CoA + hydrogencarbonate + ATP = 3-methyl-(2E)-glutaconyl-CoA + ADP + phosphate + H(+) [RHEA:13589]
